Organism: Agathobacter rectalis ATCC 33656. Proteins placed by automatic annotation (unreviewed entries).

Sub-pathway: 5,6,7,8-tetrahydrofolate from 7,8-dihydrofolate
Step 1 of 1: dihydrofolate reductase (EC 1.5.1.3). Genes: EUBREC_1249 (C4Z7Z2)
  (6S)-5,6,7,8-tetrahydrofolate + NADP(+) = 7,8-dihydrofolate + NADPH + H(+) [RHEA:15009]

Pathway: tetrahydrofolate biosynthesis (cofactor biosynthesis) in Agathobacter rectalis ATCC 33656.
